A KEGG organism pathway
Organism: Pasteurella dagmatis (Prokaryotes > Bacteria > other Gammaproteobacteria > Pasteurella)
Genes are placed on KEGG's reference pathway by orthology. The organism may not use every step.

[Reaction sequence 1]
(1) L-Glutamate => N-Acetyl-L-glutamate. Acetyl-CoA + L-Glutamate <=> CoA + N-Acetyl-L-glutamate (R00259, EC 2.3.1.1). Catalysed by amino-acid N-acetyltransferase: argA (4362423_01118).
(2) N-Acetyl-L-glutamate => N-Acetyl-L-glutamate 5-phosphate. ATP + N-Acetyl-L-glutamate <=> ADP + N-Acetyl-L-glutamate 5-phosphate (R02649, EC 2.7.2.8). Catalysed by acetylglutamate kinase: argB (4362423_00182).
(3) N-Acetyl-L-glutamate 5-phosphate => N-Acetyl-L-glutamate 5-semialdehyde. N-Acetyl-L-glutamate 5-semialdehyde + Orthophosphate + NADP+ <=> N-Acetyl-L-glutamate 5-phosphate + NADPH + H+ (R03443, EC 1.2.1.38). Catalysed by N-acetyl-gamma-glutamyl-phosphate reductase: argC (4362423_00183).
(4) N-Acetyl-L-glutamate 5-semialdehyde => N-Acetylornithine. N-Acetylornithine + 2-Oxoglutarate <=> N-Acetyl-L-glutamate 5-semialdehyde + L-Glutamate (R02283, EC 2.6.1.11). Catalysed by acetylornithine/N-succinyldiaminopimelate aminotransferase: argD (4362423_00212).
(5) N-Acetylornithine => L-Ornithine. N-Acetylornithine + H2O <=> Acetate + L-Ornithine (R00669, EC 3.5.1.16). Catalysed by acetylornithine deacetylase: argE (4362423_00184).

[Reaction sequence 2]
(1) Carbamoyl phosphate + L-Ornithine => L-Citrulline. Carbamoyl phosphate + L-Ornithine <=> Orthophosphate + L-Citrulline (R01398, EC 2.1.3.3). Catalysed by ornithine carbamoyltransferase: argF (4362423_00476).
(2) L-Citrulline + L-Aspartate => N-(L-Arginino)succinate. ATP + L-Citrulline + L-Aspartate <=> AMP + Diphosphate + N-(L-Arginino)succinate (R01954, EC 6.3.4.5). Catalysed by argininosuccinate synthase: argG (4362423_00471).
(3) N-(L-Arginino)succinate => L-Arginine + Fumarate. N-(L-Arginino)succinate <=> Fumarate + L-Arginine (R01086, EC 4.3.2.1). Catalysed by argininosuccinate lyase: argH (4362423_00181).

[Reaction sequence 3 (genes listed for only part of it)]
(1) Ammonia => L-Glutamine. ATP + L-Glutamate + Ammonia <=> ADP + Orthophosphate + L-Glutamine (R00253, EC 6.3.1.2). Catalysed by glutamine synthetase: glnA (4362423_02131).
(2) L-Glutamine => Carbamoyl phosphate. 2 ATP + L-Glutamine + HCO3- + H2O <=> 2 ADP + Orthophosphate + L-Glutamate + Carbamoyl phosphate (R00575, EC 6.3.5.5). Catalysed by carbamoyl-phosphate synthase large subunit: carB (4362423_01829); carbamoyl-phosphate synthase small subunit: carA (4362423_01826).
(3) Carbamoyl phosphate => L-Citrulline. Reaction R01398 (argF), as in step 1 of reaction sequence 2.
(4) L-Citrulline => N-(L-Arginino)succinate. Reaction R01954 (argG), as in step 2 of reaction sequence 2.
(5) N-(L-Arginino)succinate => L-Arginine. Reaction R01086 (argH), as in step 3 of reaction sequence 2.
(6) L-Arginine => CO2 + Ammonia. Reaction R13308. No gene is listed for this step.

[Further reactions]
N-Acetyl-L-citrulline => L-Citrulline. N-Acetyl-L-citrulline + H2O <=> Acetate + L-Citrulline (R09107, EC 3.5.1.16). Catalysed by acetylornithine deacetylase: argE.
Ammonia <=> Carbamoyl phosphate. ATP + Ammonia + HCO3- <=> ADP + Carbamoyl phosphate + H2O (R00150, EC 2.7.2.2). Catalysed by carbamate kinase: arcC1 (4362423_00475).
L-Glutamate <=> Ammonia. L-Glutamate + NADP+ + H2O <=> 2-Oxoglutarate + Ammonia + NADPH + H+ (R00248, EC 1.4.1.4). Catalysed by glutamate dehydrogenase (NADP+): gdhA (4362423_01327).
L-Glutamine => Ammonia. L-Glutamine + H2O <=> L-Glutamate + Ammonia (R00256, EC 6.3.5.5). Catalysed by carbamoyl-phosphate synthase large subunit: carB; carbamoyl-phosphate synthase small subunit: carA.
Urea => Ammonia + HCO3-. Urea + 2 H2O <=> HCO3- + 2 Ammonia (R13420, EC 3.5.1.5). Catalysed by urease subunit alpha: ureC (4362423_00954); urease subunit beta: ureB (4362423_00955); urease subunit gamma: ureA (4362423_00956).
2-Oxoglutarate => L-Glutamate. L-Alanine + 2-Oxoglutarate <=> Pyruvate + L-Glutamate (R00258, EC 2.6.1.2). Catalysed by alanine-synthesizing transaminase: 4362423_00348.
2-Oxoglutarate => L-Glutamate. L-Aspartate + 2-Oxoglutarate <=> Oxaloacetate + L-Glutamate (R00355, EC 2.6.1.1). Catalysed by aspartate aminotransferase: aspC (4362423_00759).

The pathway described above: Arginine biosynthesis - Pasteurella dagmatis
KEGG pathway pdag00220
Class: Metabolism > Amino acid metabolism

[Modules complete in this genome]
Ornithine biosynthesis, glutamate => ornithine (M00028)
Arginine biosynthesis, ornithine => arginine (M00844)
